Pyruvate metabolism in unclassified Clostridiales 5 (metagenomic species pangenome msp_0319)
Subsystem of Gut microbiome atlas model msp_0319, a genome-scale metabolic model of unclassified Clostridiales 5 (metagenomic species pangenome msp_0319). It holds 9 reactions.
The model file names no subsystems; reactions are grouped by the subsystem or pathway that their identifiers have in BiGG, VMH, KEGG or MetaCyc, so a group may be only a fragment of its pathway.

1. (S)-Lactate:ferricytochrome-c 2-oxidoreductase (rxn00145), EC 1.1.2.3
   2 Cytochrome c3+ + L-Lactate → Pyruvate + 2 H+ + 2 Cytochrome c2+  (cytosol)

2. Acetyl-CoA:formate C-acetyltransferase (rxn00157), EC 2.3.1.54
   CoA + Pyruvate → Acetyl-CoA + Formate  (cytosol)

3. Acetyl-CoA hydrolase (rxn00170), EC 3.1.2.1
   H2O + Acetyl-CoA → CoA + Acetate + H+  (cytosol)

4. (S)-Malate:NADP+ oxidoreductase(oxaloacetate-decarboxylating) (rxn00159), EC 1.1.1.38, 1.1.1.39, 1.1.1.40, 4.1.1.3
   NAD + L-Malate ⇌ NADH + CO2 + Pyruvate  (cytosol)

5. (S)-Malate:NADP+ oxidoreductase(oxaloacetate-decarboxylating) (rxn00161), EC 1.1.1.38, 1.1.1.39, 1.1.1.40, 4.1.1.3
   NADP + L-Malate ⇌ NADPH + CO2 + Pyruvate  (cytosol)

6. ATP:pyruvate,orthophosphate phosphotransferase (rxn00151), EC 2.7.9.1
   PPi + AMP + Phosphoenolpyruvate → ATP + Phosphate + Pyruvate + H+  (cytosol)

7. Oxaloacetate carboxy-lyase (rxn00162), EC 4.1.1.3
   Oxaloacetate + H+ → CO2 + Pyruvate  (cytosol)

8. S-(2-Hydroxyacyl)glutathione hydrolase (rxn01274), EC 3.1.2.6
   H2O + (R)-S-Lactoylglutathione → GSH + H+ + D-Lactate  (cytosol)

9. (R)-S-Lactoylglutathione methylglyoxal-lyase (isomerizing) (rxn01834), EC 4.4.1.5
   (R)-S-Lactoylglutathione → GSH + 2-Oxopropanal  (cytosol)